Ascorbate and aldarate metabolism - Candidatus Sulfurimonas baltica
KEGG pathway sbal00053
Organism: Candidatus Sulfurimonas baltica (Prokaryotes > Bacteria > Campylobacterota > Sulfurimonas)
The steps and any description are KEGG's general ones. This genome's genes are matched to them by orthology.
Class: Metabolism > Carbohydrate metabolism

## UDP-GlcA/GalA biosynthesis, UDP-Glc => UDP-GlcA => UDP-GalA (module M00999, complete in this genome)
1. UDP-glucose => UDP-glucuronate. UDP-glucose + H2O + 2 NAD+ <=> UDP-glucuronate + 2 NADH + 2 H+ (R00286, EC 1.1.1.22). Catalysed by UDPglucose 6-dehydrogenase: HUE88_02975.
2. UDP-glucuronate <=> UDP-D-galacturonate (R01385, EC 5.1.3.6). Catalysed by UDP-glucuronate 4-epimerase: HUE88_02985.

## Modules complete in this genome
UDP-GlcA/GalA biosynthesis, UDP-Glc => UDP-GlcA => UDP-GalA (M00999)
